Glycogen biosynthesis in Microbacterium protaetiae

Class: Glycan biosynthesis. Proteins placed by automatic annotation (unreviewed entries).

Member: glucose-1-phosphate adenylyltransferase (EC 2.7.7.27). Genes: glgC (ET475_17090, A0A4P6EJN6)
  alpha-D-glucose 1-phosphate + ATP + H(+) = ADP-alpha-D-glucose + diphosphate [RHEA:12120]
Other members. Genes: glgB (ET475_15070, A0A4P6EI06)
